Organism: Rhodobaca barguzinensis alga05, genome GCF_001870665.2 (Alphaproteobacteria); 8 of 12 orthologous groups of one pathway present.

- RlmE, 23S rRNA U2552 (ribose-2'-O)-methylase RlmE/FtsJ (COG0293; EC 2.1.1.166): BG454_RS09210 (WP_071480509.1, 241 aa)
  uridine(2552) in 23S rRNA + S-adenosyl-L-methionine = 2'-O-methyluridine(2552) in 23S rRNA + S-adenosyl-L-homocysteine + H(+)
- RlmH, 23S rRNA pseudoU1915 N3-methylase RlmH (COG1576; EC 2.1.1.177): BG454_RS00060 (WP_071479520.1, 156 aa)
  pseudouridine(1915) in 23S rRNA + S-adenosyl-L-methionine = N(3)-methylpseudouridine(1915) in 23S rRNA + S-adenosyl-L-homocysteine + H(+)
- RlmJ, 23S rRNA A2030 N6-methylase RlmJ (COG2961; EC 2.1.1.266): BG454_RS09980 (WP_071480626.1, 258 aa)
  adenosine(2030) in 23S rRNA + S-adenosyl-L-methionine = N(6)-methyladenosine(2030) in 23S rRNA + S-adenosyl-L-homocysteine + H(+)
- RlmK, 23S rRNA G2069 N7-methylase RlmK or C1962 C5-methylase RlmI (COG1092; EC 2.1.1.264): BG454_RS09250 (WP_071480516.1, 397 aa)
  guanosine(2069) in 23S rRNA + S-adenosyl-L-methionine = N(2)-methylguanosine(2069) in 23S rRNA + S-adenosyl-L-homocysteine + H(+)
- RlmL, 23S rRNA G2445 N2-methylase RlmL (COG0116; EC 2.1.1.173): BG454_RS06140 (WP_071479036.1, 367 aa)
  guanosine(2445) in 23S rRNA + S-adenosyl-L-methionine = N(2)-methylguanosine(2445) in 23S rRNA + S-adenosyl-L-homocysteine + H(+)
- RlmN, 23S rRNA A2503 and tRNA A37 adenine C2-methylase RlmN (COG0820; EC 2.1.1.192): BG454_RS12200 (WP_071480986.1, 392 aa)
  (1) adenosine(2503) in 23S rRNA + 2 reduced [2Fe-2S]-[ferredoxin] + 2 S-adenosyl-L-methionine = 2-methyladenosine(2503) in 23S rRNA + 5'-deoxyadenosine + L-methionine + 2 oxidized [2Fe-2S]-[ferredoxin] + S-adenosyl-L-homocysteine. (2) adenosine(37) in tRNA + 2 reduced [2Fe-2S]-[ferredoxin] + 2 S-adenosyl-L-methionine = 2-methyladenosine(37) in tRNA + 5'-deoxyadenosine + L-methionine + 2 oxidized [2Fe-2S]-[ferredoxin] + S-adenosyl-L-homocysteine
- RlhA, 23S rRNA C2501 and tRNA U34 5'-hydroxylation protein RlhA/YrrN/YrrO (COG0826): BG454_RS07815 (WP_071480296.1, 325 aa), BG454_RS07820 (WP_071482000.1, 301 aa)
- RluA, 23S rRNA- or tRNA-specific pseudouridine synthase RluA (COG0564; EC 5.4.99.28;EC 5.4.99.29): BG454_RS04040 (WP_071479177.1, 351 aa), BG454_RS04590 (WP_071479392.1, 344 aa), BG454_RS08720 (WP_071480441.1, 216 aa)
  uridine(32) in tRNA = pseudouridine(32) in tRNA; uridine(746) in 23S rRNA = pseudouridine(746) in 23S rRNA
Not found in this genome: RlmF (COG3129), RlmM (COG2933), MrnC (COG1939), YhaM (COG3481)

Pathway or system: 23S rRNA modification.
